AGORA2 Parvimonas micra ATCC 33270: Glutamate metabolism
Organism: Parvimonas micra ATCC 33270
5 reactions and 4 genes.
Reactions are grouped by the subsystem they have in other AGORA2 strains.

- D-Glutamate ⇌ L-glutamate in the cytoplasm. glutamate racemase (EC 5.1.1.3), encoded by 411465.1.897.peg. MetaNetX MNXR31606.
- ATP + L-glutamate + Ammonium → ADP + L-glutamine + proton + hydrogenphosphate in the cytoplasm. Glutamine Synthetase (EC 6.3.1.2), encoded by 411465.1.1179_19.peg. Rhea 16172; KEGG R00253; MetaNetX MNXR100024.
- L-glutamate + proton → 4-Aminobutanoate + Carbon dioxide in the cytoplasm. Glutamate Decarboxylase (EC 4.1.1.15), encoded by 411465.1.peg.783. Rhea 17788; KEGG R00261; MetaNetX MNXR95942.
- L-glutamate + Water + Nicotinamide adenine dinucleotide → 2-Oxoglutarate + proton + Nicotinamide adenine dinucleotide - reduced + Ammonium in the cytoplasm. glutamate dehydrogenase (NAD) (EC 1.4.1.4), encoded by 411465.1.1178.peg. MetaNetX MNXR82979.
- L-glutamate + Water + Nicotinamide adenine dinucleotide phosphate ⇌ 2-Oxoglutarate + proton + Nicotinamide adenine dinucleotide phosphate - reduced + Ammonium in the cytoplasm. glutamate dehydrogenase (NADP) (EC 1.4.1.4), encoded by 411465.1.1178.peg. MetaNetX MNXR82980.

Genes: 411465.1.1179_19.peg, 411465.1.peg.783, 411465.1.1178.peg, 411465.1.897.peg